Organism: Amborella trichopoda
Source: MapMan bin assignment (PLAZA 5.0)

Genes assigned to this bin (1):
- ATR0618G224

MapMan bin: RNA biosynthesis > organelle machinery > RNA polymerase activities > plastid-encoded RNA polymerase (PEP) complex > regulatory co-factor components > component TAC13
Identifier: 15.6.1.2.3.4
Parent bin: RNA biosynthesis > organelle machinery > RNA polymerase activities > plastid-encoded RNA polymerase (PEP) complex > regulatory co-factor components
